Organism: Homo sapiens

Predicted complexes listed under this subunit:
1. SLC25A5, [this subunit] [hu.MAP2]
2. SLC25A5, SLC25A4, [this subunit], VDAC2, RIC3, VDAC3 [hu.MAP2]

Subunit: PHB1